Haecon_GEMv03 (haecon-GEM): Omega-6 fatty acid metabolism
Organism: Haemonchus contortus
52 reactions and 22 genes.

- H+ + linoleoyl-CoA + NADPH + O2 -> gamma-linolenoyl-CoA + 2 H2O + NADP+ in the cytosol. linoleoyl-CoA,ferrocytochrome b5:oxygen oxidoreductase (6,7 cis-dehydrogenating) (EC 1.14.19.3), encoded by V3C99_008394 or V3C99_010365.
- gamma-linolenoyl-CoA + H+ + malonyl-CoA -> 3-oxo-dihomo-gamma-linolenoyl-CoA + CO2 + CoA in the cytosol. MAR02371 (EC 2.3.1.199), encoded by V3C99_002801 or V3C99_007688 or V3C99_008382 or V3C99_008516 or V3C99_009904. PMID 10970790.
- 3-oxo-dihomo-gamma-linolenoyl-CoA + H+ + NADPH -> 3(S)-hydroxy-dihomo-gamma-linolenoyl-CoA + NADP+ in the cytosol. MAR02374, no gene assigned.
- 3(S)-hydroxy-dihomo-gamma-linolenoyl-CoA -> H2O + trans-2-cis,cis,cis-8,11,14-eicosatetraenoyl-CoA in the cytosol. MAR02376, no gene assigned.
- H+ + NADPH + trans-2-cis,cis,cis-8,11,14-eicosatetraenoyl-CoA -> dihomo-gamma-linolenoyl-CoA + NADP+ in the cytosol. MAR02378 (EC 1.3.1.93), encoded by V3C99_012046. PMID 10970790.
- dihomo-gamma-linolenoyl-CoA + H+ + NADPH + O2 -> arachidonyl-CoA + 2 H2O + NADP+ in the cytosol. MAR02380 (EC 1.14.19.-), encoded by V3C99_008394 or V3C99_010365.
- arachidonyl-CoA + H+ + malonyl-CoA -> 3-oxo-docosa-7,10,13,16-all-cis-tetraenoyl-CoA + CO2 + CoA in the cytosol. MAR02383 (EC 2.3.1.199), encoded by V3C99_002801 or V3C99_007688 or V3C99_008382 or V3C99_008516 or V3C99_009904. PMID 10970790.
- 3-oxo-docosa-7,10,13,16-all-cis-tetraenoyl-CoA + H+ + NADPH -> 3(S)-hydroxy-docosa-7,10,13,16-all-cis-tetraenoyl-CoA + NADP+ in the cytosol. MAR02387 (EC 1.1.1.330), encoded by V3C99_001435. PMID 10970790.
- 3(S)-hydroxy-docosa-7,10,13,16-all-cis-tetraenoyl-CoA -> (2E,7Z,10Z,13Z,16Z)-docosapentaenoyl-CoA + H2O in the cytosol. MAR02389 (EC 4.2.1.134), encoded by V3C99_000500 or V3C99_017723. PMID 10970790.
- (2E,7Z,10Z,13Z,16Z)-docosapentaenoyl-CoA + H+ + NADPH -> (7Z,10Z,13Z,16Z)-docosatetraenoyl-CoA + NADP+ in the cytosol. MAR02391, no gene assigned.
- (7Z,10Z,13Z,16Z)-docosatetraenoyl-CoA + H+ + NADPH + O2 -> (4Z,7Z,10Z,13Z,16Z)-docosapentaenoyl-CoA + 2 H2O + NADP+ in the cytosol. MAR02393, no gene assigned.
- (7Z,10Z,13Z,16Z)-docosatetraenoyl-CoA + H+ + malonyl-CoA -> 3-oxo-tetracosa-9,12,15,18-all-cis-tetraenoyl-CoA + CO2 + CoA in the cytosol. MAR02395 (EC 2.3.1.199), encoded by V3C99_002801 or V3C99_007688 or V3C99_008382 or V3C99_008516 or V3C99_009904.
- 3-oxo-tetracosa-9,12,15,18-all-cis-tetraenoyl-CoA + H+ + NADPH -> 3(S)-hydroxy-tetracosa-12,15,18,21-all-cis-tetraenoyl-CoA + NADP+ in the cytosol. MAR02397 (EC 1.1.1.330), encoded by V3C99_001435. PMID 10970790.
- 3(S)-hydroxy-tetracosa-12,15,18,21-all-cis-tetraenoyl-CoA -> 2-trans-9,12,15,18-all-cis-tetracosapentaenoyl-CoA + H2O in the cytosol. MAR02399 (EC 4.2.1.134), encoded by V3C99_000500 or V3C99_017723. PMID 10970790.
- 2-trans-9,12,15,18-all-cis-tetracosapentaenoyl-CoA + H+ + NADPH -> (9Z,12Z,15Z,18Z)-tetracosatetraenoyl-CoA + NADP+ in the cytosol. MAR02401 (EC 1.3.1.93), encoded by V3C99_012046. PMID 10970790.
- (9Z,12Z,15Z,18Z)-tetracosatetraenoyl-CoA + H+ + NADPH + O2 -> (6Z,9Z,12Z,15Z,18Z)-tetracosapentaenoyl-CoA + 2 H2O + NADP+ in the cytosol. MAR02403, no gene assigned.
- dihomo-gamma-linolenoyl-CoA + H+ + malonyl-CoA -> 3-oxo-docosa-cis,cis,cis-10,13,16-trienoyl-CoA + CO2 + CoA in the cytosol. MAR02415 (EC 2.3.1.199), encoded by V3C99_002801 or V3C99_007688 or V3C99_008382 or V3C99_008516 or V3C99_009904. PMID 10970790.
- 3-oxo-docosa-cis,cis,cis-10,13,16-trienoyl-CoA + H+ + NADPH -> 3(S)-hydroxy-10,13,16-all-cis-docosatrienoyl-CoA + NADP+ in the cytosol. MAR02417 (EC 1.1.1.330), encoded by V3C99_001435. PMID 10970790.
- 3(S)-hydroxy-10,13,16-all-cis-docosatrienoyl-CoA -> H2O + trans,cis,cis,cis-2,10,13,16-docosatetraenoyl-CoA in the cytosol. MAR02419 (EC 4.2.1.134), encoded by V3C99_000500 or V3C99_017723. PMID 10970790.
- H+ + NADPH + trans,cis,cis,cis-2,10,13,16-docosatetraenoyl-CoA -> 10,13,16-docosatrienoyl-CoA + NADP+ in the cytosol. MAR02421 (EC 1.3.1.93), encoded by V3C99_012046. PMID 10970790.
- (6Z,9Z,12Z,15Z,18Z)-tetracosapentaenoyl-CoA + FAD -> FADH2 + trans-2-all-cis-6,9,12,15,18-tetracosahexaenoyl-CoA in the peroxisome. MAR02408 (EC 1.3.3.6), encoded by V3C99_004769. PMID 11734209.
- H2O + trans-2-all-cis-6,9,12,15,18-tetracosahexaenoyl-CoA -> 3(S)-hydroxy-tetracosa-6,9,12,15,18-all-cis-pentaenoyl-CoA in the peroxisome. MAR02409 (EC 4.2.1.17), encoded by V3C99_005832 and V3C99_013502. PMID 11734209.
- 3-oxo-all-cis-6,9,12,15,18-tetracosapentaenoyl-CoA + CoA -> (4Z,7Z,10Z,13Z,16Z)-docosapentaenoyl-CoA + acetyl-CoA in the peroxisome. (4Z,7Z,10Z,13Z,16Z)-docosapentaenoyl-CoA:acetyl-CoA C-acyltransferase (EC 2.3.1.16), encoded by V3C99_015297. PMID 11734209.
- (4Z,7Z,10Z)-hexadecatrienoyl-CoA + acetyl-CoA <-> 3-oxo-(6Z,9Z,12Z)-octadecatrienoyl-CoA + CoA in the peroxisome. MAR03469 (EC 2.3.1.16), encoded by V3C99_015297. PMID 10407780, 7775433.
- H+ + linoleoyl-CoA + malonyl-CoA -> 3-oxoeicosa-cis,cis-11,14-dienoyl-CoA + CO2 + CoA in the cytosol. MAR02423 (EC 2.3.1.199), encoded by V3C99_002801 or V3C99_007688 or V3C99_008382 or V3C99_008516 or V3C99_009904. PMID 10970790.
- 3-oxoeicosa-cis,cis-11,14-dienoyl-CoA + H+ + NADPH -> (3S)-hydroxy-eicosa-cis,cis-11,14-dienoyl-CoA + NADP+ in the cytosol. MAR02426 (EC 1.1.1.330), encoded by V3C99_001435. PMID 10970790.
- (3S)-hydroxy-eicosa-cis,cis-11,14-dienoyl-CoA -> H2O + trans,cis,cis-2,11,14-eicosatrienoyl-CoA in the cytosol. MAR02428 (EC 4.2.1.134), encoded by V3C99_000500 or V3C99_017723. PMID 10970790.
- H+ + NADPH + trans,cis,cis-2,11,14-eicosatrienoyl-CoA -> (11Z,14Z)-eicosadienoyl-CoA + NADP+ in the cytosol. MAR02430 (EC 1.3.1.93), encoded by V3C99_012046. PMID 10970790.
- (11Z,14Z)-eicosadienoyl-CoA + H+ + malonyl-CoA -> 3-oxodocasa-cis,cis-13,16-dienoyl-CoA + CO2 + CoA in the cytosol. MAR02433 (EC 2.3.1.199), encoded by V3C99_002801 or V3C99_007688 or V3C99_008382 or V3C99_008516 or V3C99_009904. PMID 10970790.
- 3-oxodocasa-cis,cis-13,16-dienoyl-CoA + H+ + NADPH -> (3S)-hydroxy-docasa-cis,cis-13,16-dienoyl-CoA + NADP+ in the cytosol. MAR02434 (EC 1.1.1.330), encoded by V3C99_001435. PMID 10970790.
- (3S)-hydroxy-docasa-cis,cis-13,16-dienoyl-CoA -> H2O + trans,cis,cis-2,13,16-docasatrienoyl-CoA in the cytosol. MAR02435 (EC 4.2.1.134), encoded by V3C99_000500 or V3C99_017723. PMID 10970790.
- H+ + NADPH + trans,cis,cis-2,13,16-docasatrienoyl-CoA -> (13Z,16Z)-docosadienoyl-CoA + NADP+ in the cytosol. MAR02436 (EC 1.3.1.93), encoded by V3C99_012046. PMID 10970790.
- arachidonyl-CoA + FAD -> 2-trans-cis,cis,cis,cis-4,8,11,14-eicosapentaenoyl-CoA + FADH2 in the mitochondria. MAR03444 (EC 1.3.8.7, 1.3.8.8, 1.3.8.9, 1.3.99.-), encoded by V3C99_001197 or V3C99_013637. PMID 10407780, 7775433.
- 2-trans-cis,cis,cis,cis-4,8,11,14-eicosapentaenoyl-CoA -> trans-3-cis-5,8,11,14-eicosapentaenoyl-CoA in the mitochondria. MAR03445 (EC 5.3.3.8), encoded by V3C99_013502. PMID 7775433, 10407780.
- trans-3-cis-8,11,14-eicosatetraenoyl-CoA -> trans-2-cis,cis,cis-8,11,14-eicosatetraenoyl-CoA in the mitochondria. MAR03447 (EC 5.3.3.8, 5.3.3.-), encoded by V3C99_011883 or V3C99_013502. PMID 10407780, 7775433.
- H2O + trans-2-cis,cis,cis-8,11,14-eicosatetraenoyl-CoA -> 3(S)-hydroxy-dihomo-gamma-linolenoyl-CoA in the mitochondria. MAR03449 (EC 4.2.1.17), encoded by V3C99_005832. PMID 7775433, 10407780, 10970790.
- 3(S)-hydroxy-dihomo-gamma-linolenoyl-CoA + NAD+ -> 3-oxo-dihomo-gamma-linolenoyl-CoA + H+ + NADH in the mitochondria. MAR03450 (EC 1.1.1.35, 1.1.1.211), encoded by V3C99_005832 and V3C99_009075 and V3C99_018939. PMID 7775433, 10407780, 10970790.
- dihomo-gamma-linolenoyl-CoA + FAD -> FADH2 + trans-2-cis,cis,cis-8,11,14-eicosatetraenoyl-CoA in the mitochondria. MAR03448 (EC 1.3.8.7, 1.3.8.8, 1.3.8.9, 1.3.99.-), encoded by V3C99_001197 or V3C99_013637.
- FAD + gamma-linolenoyl-CoA -> (2E,6Z,9Z,12Z)-octadecatetraenoyl-CoA + FADH2 in the mitochondria. MAR03452 (EC 1.3.8.7, 1.3.8.8, 1.3.8.9, 1.3.99.-), encoded by V3C99_001197 or V3C99_013637. PMID 10407780, 7775433.
- (2E,6Z,9Z,12Z)-octadecatetraenoyl-CoA + H2O -> 3(S)-hydroxy-(6Z,9Z,12Z)-octadecatrienoyl-CoA in the mitochondria. MAR03453 (EC 4.2.1.17), encoded by V3C99_005832. PMID 10407780, 7775433.
- 3(S)-hydroxy-(6Z,9Z,12Z)-octadecatrienoyl-CoA + NAD+ <-> 3-oxo-(6Z,9Z,12Z)-octadecatrienoyl-CoA + H+ + NADH in the mitochondria. MAR03454 (EC 1.1.1.35, 1.1.1.211), encoded by V3C99_005832 and V3C99_009075 and V3C99_018939. PMID 10407780, 7775433.
- (4Z,7Z,10Z)-hexadecatrienoyl-CoA + acetyl-CoA <-> 3-oxo-(6Z,9Z,12Z)-octadecatrienoyl-CoA + CoA in the mitochondria. MAR03455 (EC 2.3.1.16, 1.1.1.211), encoded by V3C99_000507 and V3C99_002456 and V3C99_005832. PMID 10407780, 7775433.
- (4Z,7Z,10Z)-hexadecatrienoyl-CoA + O2 -> (2E,4Z,7Z,10Z)-hexadecatetraenoyl-CoA + H2O2 in the mitochondria. MAR03456 (EC 1.3.8.7, 1.3.8.8, 1.3.8.9, 1.3.99.-), encoded by V3C99_001197 or V3C99_013637. PMID 10407780, 7775433.
- (3Z,7Z,10Z)-hexadecatrienoyl-CoA -> trans,cis,cis-2,7,10-hexadecatrienoyl-CoA in the mitochondria. MAR03458 (EC 5.3.3.8), encoded by V3C99_013502. PMID 10407780, 7775433.
- arachidonyl-CoA + FAD -> 2-trans-cis,cis,cis,cis-4,8,11,14-eicosapentaenoyl-CoA + FADH2 in the peroxisome. MAR03459 (EC 1.3.3.6), encoded by V3C99_004769. PMID 10407780, 7775433.
- 2-trans-cis,cis,cis,cis-4,8,11,14-eicosapentaenoyl-CoA -> trans-3-cis-5,8,11,14-eicosapentaenoyl-CoA in the peroxisome. MAR03460 (EC 5.3.3.8), encoded by V3C99_005832 and V3C99_013502. PMID 7775433, 10407780.
- trans-3-cis-8,11,14-eicosatetraenoyl-CoA -> trans-2-cis,cis,cis-8,11,14-eicosatetraenoyl-CoA in the peroxisome. MAR03462 (EC 5.3.3.8), encoded by V3C99_005832 and V3C99_013502. PMID 10407780, 7775433.
- H2O + trans-2-cis,cis,cis-8,11,14-eicosatetraenoyl-CoA -> 3(S)-hydroxy-dihomo-gamma-linolenoyl-CoA in the peroxisome. MAR03463 (EC 4.2.1.17), encoded by V3C99_005832 and V3C99_013502. PMID 7775433, 10407780, 10970790.
- FAD + gamma-linolenoyl-CoA -> (2E,6Z,9Z,12Z)-octadecatetraenoyl-CoA + FADH2 in the peroxisome. MAR03466 (EC 1.3.3.6), encoded by V3C99_004769. PMID 10407780, 7775433.
- (2E,6Z,9Z,12Z)-octadecatetraenoyl-CoA + H2O -> 3(S)-hydroxy-(6Z,9Z,12Z)-octadecatrienoyl-CoA in the peroxisome. MAR03467 (EC 4.2.1.17), encoded by V3C99_005832 and V3C99_013502. PMID 10407780, 7775433.
- (4Z,7Z,10Z)-hexadecatrienoyl-CoA + FAD -> (2E,4Z,7Z,10Z)-hexadecatetraenoyl-CoA + FADH2 in the peroxisome. MAR03470 (EC 1.3.3.6), encoded by V3C99_004769. PMID 10407780, 7775433.
- (3Z,7Z,10Z)-hexadecatrienoyl-CoA -> trans,cis,cis-2,7,10-hexadecatrienoyl-CoA in the peroxisome. MAR03472 (EC 5.3.3.8), encoded by V3C99_005832 and V3C99_013502. PMID 10407780, 7775433.

Genes: V3C99_008394, V3C99_010365, V3C99_002801, V3C99_007688, V3C99_008382, V3C99_008516, V3C99_009904, V3C99_012046, V3C99_001435, V3C99_000500, V3C99_017723, V3C99_004769, V3C99_005832, V3C99_013502, V3C99_015297, V3C99_001197, V3C99_013637, V3C99_011883, V3C99_009075, V3C99_018939, V3C99_000507, V3C99_002456